ABCG5: predicted functional interactions
Reactome functional interaction network. Organism: Homo sapiens.

- ABCG5 has a predicted functional interaction (classifier score) with ABCG1 (0.89), NPC1L1 (0.89).